L-lysine biosynthesis via DAP pathway in Methanosarcina barkeri MS

Class: Amino-acid biosynthesis. Proteins placed by automatic annotation (unreviewed entries).

Sub-pathway: (S)-tetrahydrodipicolinate from L-aspartate
Step 1 of 4: aspartate kinase (EC 2.7.2.4). Genes: MSBRM_0135 (A0A0E3QPI2)
  L-aspartate + ATP = 4-phospho-L-aspartate + ADP [RHEA:23776]
Step 2 of 4: aspartate-semialdehyde dehydrogenase (EC 1.2.1.11). Genes: asd (MSBRM_0283, A0A0E3LMM5)
  L-aspartate 4-semialdehyde + phosphate + NADP(+) = 4-phospho-L-aspartate + NADPH + H(+) [RHEA:24284]
Step 3 of 4: 4-hydroxy-tetrahydrodipicolinate synthase (EC 4.3.3.7). Genes: dapA (MSBRM_3405, A0A0E3QX94)
  L-aspartate 4-semialdehyde + pyruvate = (2S,4S)-4-hydroxy-2,3,4,5-tetrahydrodipicolinate + H2O + H(+) [RHEA:34171]
Step 4 of 4: 4-hydroxy-tetrahydrodipicolinate reductase (EC 1.17.1.8). Genes: dapB (MSBRM_3404, A0A0E3QXL8)
  (S)-2,3,4,5-tetrahydrodipicolinate + NAD(+) + H2O = (2S,4S)-4-hydroxy-2,3,4,5-tetrahydrodipicolinate + NADH + H(+) [RHEA:35323]
  (S)-2,3,4,5-tetrahydrodipicolinate + NADP(+) + H2O = (2S,4S)-4-hydroxy-2,3,4,5-tetrahydrodipicolinate + NADPH + H(+) [RHEA:35331]

Sub-pathway: L-lysine from DL-2,6-diaminopimelate
Step 1 of 1: diaminopimelate decarboxylase (EC 4.1.1.20). Genes: lysA (MSBRM_2915, A0A0E3QYJ8)
  meso-2,6-diaminopimelate + H(+) = L-lysine + CO2 [RHEA:15101]
